# LOC106298333 targets

Organism: Brassica oleracea
Source: PlantRegMap

Genes with the motif in their promoter (807):
LOC106292279, LOC106292372, LOC106292469, LOC106292524, LOC106292531, LOC106292544, LOC106292622, LOC106292656, LOC106292680, LOC106292760, LOC106292796, LOC106292799, LOC106292806, LOC106292849, LOC106292896, LOC106292925, LOC106292953, LOC106292968, LOC106293013, LOC106293122, LOC106293136, LOC106293138, LOC106293151, LOC106293169, LOC106293176,
LOC106293214, LOC106293255, LOC106293382, LOC106293404, LOC106293442, LOC106293449, LOC106293472, LOC106293492, LOC106293550, LOC106293597, LOC106293633, LOC106293820, LOC106293892, LOC106293898, LOC106294018, LOC106294072, LOC106294154, LOC106294175, LOC106294269, LOC106294334, LOC106294397, LOC106294417, LOC106294447, LOC106294524, LOC106294739,
LOC106294749, LOC106294752, LOC106294908, LOC106294953, LOC106295042, LOC106295109, LOC106295216, LOC106295261, LOC106295343, LOC106295394, LOC106295396, LOC106295459, LOC106295489, LOC106295555, LOC106295679, LOC106295713, LOC106295716, LOC106295878, LOC106295889, LOC106295924, LOC106295927, LOC106295937, LOC106296054, LOC106296085, LOC106296097,
LOC106296108, LOC106296266, LOC106296377, LOC106296412, LOC106296428, LOC106296457, LOC106296527, LOC106296536, LOC106296556, LOC106296684, LOC106296763, LOC106296792, LOC106296848, LOC106296928, LOC106296963, LOC106297025, LOC106297054, LOC106297351, LOC106297471, LOC106297490, LOC106297521, LOC106297609, LOC106297636, LOC106297734, LOC106297901,
LOC106297905, LOC106297911, LOC106297960, LOC106298030, LOC106298096, LOC106298115, LOC106298216, LOC106298218, LOC106298458, LOC106298476, LOC106298651, LOC106298749, LOC106298967, LOC106299089, LOC106299095, LOC106299101, LOC106299310, LOC106299468, LOC106299510, LOC106299531, LOC106299639, LOC106299662, LOC106299797, LOC106299949, LOC106299978,
LOC106299980, LOC106299993, LOC106300079, LOC106300153, LOC106300294, LOC106300331, LOC106300341, LOC106300347, LOC106300449, LOC106300451, LOC106300510, LOC106300544, LOC106300598, LOC106300671, LOC106300691, LOC106300702, LOC106300712, LOC106300774, LOC106300783, LOC106300806, LOC106300836, LOC106300872, LOC106300951, LOC106301083, LOC106301112,
LOC106301168, LOC106301169, LOC106301223, LOC106301255, LOC106301284, LOC106301458, LOC106301466, LOC106301595, LOC106301726, LOC106302018, LOC106302058, LOC106302107, LOC106302116, LOC106302160, LOC106302162, LOC106302182, LOC106302192, LOC106302199, LOC106302358, LOC106302474, LOC106302509, LOC106302564, LOC106302724, LOC106302754, LOC106302835,
LOC106302953, LOC106303039, LOC106303167, LOC106303325, LOC106303376, LOC106303392, LOC106303395, LOC106303408, LOC106303441, LOC106303469, LOC106303498, LOC106303553, LOC106303729, LOC106303736, LOC106303795, LOC106303824, LOC106303874, LOC106303891, LOC106303955, LOC106304035, LOC106304070, LOC106304215, LOC106304471, LOC106304598, LOC106304611,
LOC106304634, LOC106304761, LOC106304766, LOC106304818, LOC106304975, LOC106305053, LOC106305116, LOC106305170, LOC106305191, LOC106305221, LOC106305375, LOC106305439, LOC106305498, LOC106305510, LOC106305593, LOC106305636, LOC106305718, LOC106305729, LOC106305788, LOC106305817, LOC106305825, LOC106306043, LOC106306059, LOC106306060, LOC106306084,
LOC106306088, LOC106306155, LOC106306157, LOC106306238, LOC106306252, LOC106306273, LOC106306294, LOC106306348, LOC106306349, LOC106306364, LOC106306403, LOC106306406, LOC106306450, LOC106306458, LOC106306521, LOC106306637, LOC106306639, LOC106306729, LOC106306745, LOC106306803, LOC106306808, LOC106306835, LOC106306844, LOC106307049, LOC106307058,
LOC106307061, LOC106307128, LOC106307151, LOC106307219, LOC106307252, LOC106307262, LOC106307445, LOC106307527, LOC106307570, LOC106307576, LOC106307579, LOC106307632, LOC106307643, LOC106307729, LOC106307776, LOC106307781, LOC106307804, LOC106307830, LOC106307843, LOC106307865, LOC106307928, LOC106308131, LOC106308139, LOC106308200, LOC106308206,
LOC106308314, LOC106308315, LOC106308345, LOC106308495, LOC106308539, LOC106308545, LOC106308672, LOC106308681, LOC106308780, LOC106308861, LOC106308929, LOC106309024, LOC106309262, LOC106309271, LOC106309369, LOC106309375, LOC106309515, LOC106309518, LOC106309554, LOC106309605, LOC106309681, LOC106309700, LOC106309710, LOC106309833, LOC106309860,
LOC106309910, LOC106309923, LOC106309979, LOC106310015, LOC106310135, LOC106310150, LOC106310260, LOC106310333, LOC106310334, LOC106310346, LOC106310391, LOC106310796, LOC106310828, LOC106310839, LOC106310856, LOC106310857, LOC106310875, LOC106310953, LOC106311124, LOC106311144, LOC106311170, LOC106311341, LOC106311357, LOC106311414, LOC106311461,
LOC106311519, LOC106311693, LOC106311741, LOC106311746, LOC106311784, LOC106311954, LOC106312081, LOC106312146, LOC106312165, LOC106312200, LOC106312248, LOC106312252, LOC106312324, LOC106312328, LOC106312381, LOC106312488, LOC106312561, LOC106312605, LOC106312653, LOC106312660, LOC106312767, LOC106312772, LOC106312795, LOC106312865, LOC106312888,
LOC106312916, LOC106313052, LOC106313132, LOC106313290, LOC106313519, LOC106313558, LOC106313594, LOC106313629, LOC106313638, LOC106313783, LOC106313836, LOC106313888, LOC106313933, LOC106313934, LOC106313946, LOC106313949, LOC106314059, LOC106314125, LOC106314203, LOC106314233, LOC106314285, LOC106314330, LOC106314354, LOC106314374, LOC106314579,
LOC106314674, LOC106314926, LOC106314949, LOC106315313, LOC106315318, LOC106315468, LOC106315531, LOC106315782, LOC106315787, LOC106315824, LOC106315839, LOC106315894, LOC106315998, LOC106316008, LOC106316020, LOC106316086, LOC106316094, LOC106316179, LOC106316233, LOC106316240, LOC106316248, LOC106316331, LOC106316393, LOC106316403, LOC106316720,
LOC106316883, LOC106316894, LOC106317019, LOC106317141, LOC106317291, LOC106317302, LOC106317317, LOC106317377, LOC106317396, LOC106317448, LOC106317559, LOC106317764, LOC106317851, LOC106317930, LOC106317940, LOC106317964, LOC106317965, LOC106318037, LOC106318039, LOC106318078, LOC106318106, LOC106318154, LOC106318179, LOC106318220, LOC106318312,
LOC106318320, LOC106318350, LOC106318481, LOC106318512, LOC106318516, LOC106318525, LOC106318526, LOC106318539, LOC106318624, LOC106318658, LOC106318662, LOC106318686, LOC106318744, LOC106318881, LOC106318882, LOC106318922, LOC106319074, LOC106319088, LOC106319096, LOC106319157, LOC106319158, LOC106319208, LOC106319222, LOC106319229, LOC106319232,
LOC106319275, LOC106319365, LOC106319389, LOC106319411, LOC106319427, LOC106319499, LOC106319587, LOC106319699, LOC106319930, LOC106319978, LOC106320077, LOC106320181, LOC106320244, LOC106320251, LOC106320686, LOC106320733, LOC106320792, LOC106320802, LOC106320876, LOC106320877, LOC106320878, LOC106321004, LOC106321006, LOC106321122, LOC106321180,
LOC106321279, LOC106321346, LOC106321358, LOC106321488, LOC106321764, LOC106321840, LOC106321901, LOC106322364, LOC106322594, LOC106322601, LOC106322643, LOC106322887, LOC106322929, LOC106322942, LOC106323024, LOC106323104, LOC106323157, LOC106323163, LOC106323165, LOC106323358, LOC106323437, LOC106323441, LOC106323678, LOC106323763, LOC106323829,
LOC106323831, LOC106323894, LOC106323970, LOC106324034, LOC106324131, LOC106324203, LOC106324330, LOC106324397, LOC106324428, LOC106324435, LOC106324534, LOC106324554, LOC106324602, LOC106324604, LOC106324610, LOC106324635, LOC106324793, LOC106324844, LOC106324894, LOC106324913, LOC106325102, LOC106325111, LOC106325148, LOC106325261, LOC106325352,
LOC106325512, LOC106325538, LOC106325591, LOC106325607, LOC106325757, LOC106325776, LOC106325830, LOC106325851, LOC106325923, LOC106325960, LOC106326014, LOC106326052, LOC106326079, LOC106326097, LOC106326144, LOC106326197, LOC106326216, LOC106326232, LOC106326307, LOC106326342, LOC106326579, LOC106326686, LOC106326795, LOC106326827, LOC106326840,
LOC106326930, LOC106326953, LOC106326961, LOC106326967, LOC106326997, LOC106327034, LOC106327149, LOC106327187, LOC106327191, LOC106327284, LOC106327288, LOC106327290, LOC106327355, LOC106327361, LOC106327445, LOC106327481, LOC106327495, LOC106327533, LOC106327663, LOC106327709, LOC106327748, LOC106327752, LOC106327783, LOC106327790, LOC106327810,
LOC106327914, LOC106328121, LOC106328242, LOC106328320, LOC106328321, LOC106328542, LOC106328550, LOC106328564, LOC106328699, LOC106328833, LOC106328845, LOC106328864, LOC106328950, LOC106329022, LOC106329194, LOC106329203, LOC106329204, LOC106329292, LOC106329354, LOC106329363, LOC106329489, LOC106329501, LOC106329544, LOC106329652, LOC106329815,
LOC106330117, LOC106330424, LOC106330510, LOC106330546, LOC106330790, LOC106330898, LOC106330949, LOC106330956, LOC106330966, LOC106331022, LOC106331042, LOC106331044, LOC106331064, LOC106331121, LOC106331258, LOC106331340, LOC106331375, LOC106331411, LOC106331421, LOC106331509, LOC106331511, LOC106331593, LOC106331721, LOC106331782, LOC106331890,
LOC106331964, LOC106332031, LOC106332069, LOC106332097, LOC106332153, LOC106332159, LOC106332281, LOC106332387, LOC106332518, LOC106332636, LOC106332737, LOC106332779, LOC106332861, LOC106332879, LOC106332951, LOC106332974, LOC106333019, LOC106333127, LOC106333164, LOC106333180, LOC106333381, LOC106333401, LOC106333407, LOC106333569, LOC106333709,
LOC106333738, LOC106333768, LOC106334198, LOC106334317, LOC106334363, LOC106334451, LOC106334538, LOC106334638, LOC106334695, LOC106334876, LOC106334891, LOC106334914, LOC106334942, LOC106334979, LOC106335093, LOC106335113, LOC106335282, LOC106335320, LOC106335436, LOC106335494, LOC106335621, LOC106335671, LOC106335805, LOC106335840, LOC106335937,
LOC106335957, LOC106335972, LOC106336008, LOC106336092, LOC106336145, LOC106336158, LOC106336464, LOC106336478, LOC106336529, LOC106336562, LOC106336565, LOC106336593, LOC106336639, LOC106336740, LOC106336792, LOC106336848, LOC106336869, LOC106336900, LOC106336991, LOC106337048, LOC106337081, LOC106337118, LOC106337161, LOC106337166, LOC106337232,
LOC106337315, LOC106337354, LOC106337517, LOC106337618, LOC106337655, LOC106337685, LOC106338173, LOC106338235, LOC106338316, LOC106338339, LOC106338527, LOC106338596, LOC106339023, LOC106339193, LOC106339218, LOC106339249, LOC106339284, LOC106339285, LOC106339501, LOC106339573, LOC106339603, LOC106339702, LOC106339758, LOC106339809, LOC106339835,
LOC106339847, LOC106339871, LOC106340054, LOC106340089, LOC106340173, LOC106340226, LOC106340343, LOC106340348, LOC106340460, LOC106340573, LOC106340614, LOC106340620, LOC106340665, LOC106340774, LOC106340818, LOC106340870, LOC106340881, LOC106340919, LOC106341006, LOC106341064, LOC106341084, LOC106341382, LOC106341449, LOC106341747, LOC106341757,
LOC106341906, LOC106341949, LOC106341977, LOC106341990, LOC106341995, LOC106342010, LOC106342153, LOC106342166, LOC106342167, LOC106342231, LOC106342253, LOC106342377, LOC106342398, LOC106342432, LOC106342504, LOC106342634, LOC106342700, LOC106342748, LOC106342808, LOC106342968, LOC106343014, LOC106343064, LOC106343072, LOC106343366, LOC106343376,
LOC106343389, LOC106343398, LOC106343473, LOC106343493, LOC106343503, LOC106343529, LOC106343679, LOC106343766, LOC106343920, LOC106343926, LOC106344016, LOC106344098, LOC106344129, LOC106344270, LOC106344507, LOC106344529, LOC106344540, LOC106344641, LOC106344835, LOC106344911, LOC106344915, LOC106344995, LOC106345006, TRNAA-AGC, TRNAD-GUC,
TRNAK-UUU, TRNAM-CAU, TRNAP-AGG, TRNAP-UGG, TRNAR-ACG, TRNAR-CCU, TRNAS-GCU
